Organism: Arachis duranensis
Source: PlantRegMap (part 2 of 3)
Method: promoter scan with the factor's binding motif, no further support

Genes with the motif in their promoter, continued:
Aradu.UIK33, Aradu.G00RX, Aradu.D3WC3, Aradu.80QGD, Aradu.2UL23, Aradu.VM1WJ, Aradu.362Q4, Aradu.ZRV6N, Aradu.030EN, Aradu.N19AE, Aradu.83KXV, Aradu.E3UD5, Aradu.7NM14, Aradu.12FC3, Aradu.J9MUH, Aradu.PE7A6, Aradu.3DB3F, Aradu.2J95E, Aradu.FYW4S, Aradu.X30I1, Aradu.33LQY, Aradu.IH0N2, Aradu.S70BL, Aradu.PBC6B, Aradu.LP8UK,
Aradu.3YL1K, Aradu.Z41UQ, Aradu.JP5P4, Aradu.F2X7L, Aradu.P5UZE, Aradu.N2I1D, Aradu.7F2I3, Aradu.7AG2S, Aradu.33HIQ, Aradu.SYE4G, Aradu.1N2NV, Aradu.R1EZK, Aradu.M4V8N, Aradu.ANS8T, Aradu.8LG54, Aradu.8MB2V, Aradu.PK363, Aradu.IJ03H, Aradu.25735, Aradu.UIC09, Aradu.Q78JW, Aradu.B8WD8, Aradu.H71BU, Aradu.WZ7DG, Aradu.L8G4M,
Aradu.YC9R6, Aradu.X6MU8, Aradu.JU2P0, Aradu.VP5D6, Aradu.KQ6NP, Aradu.AH38W, Aradu.K7USP, Aradu.50T3S, Aradu.YG73I, Aradu.4W4EM, Aradu.3DN1X, Aradu.Q0BWX, Aradu.64KRI, Aradu.94ZGD, Aradu.S101G, Aradu.N4UMX, Aradu.TH8U7, Aradu.U1QIQ, Aradu.75VJN, Aradu.GE1CA, Aradu.3J46P, Aradu.3J25S, Aradu.4Z62M, Aradu.F018C, Aradu.URV45,
Aradu.KA7KF, Aradu.ZH2T3, Aradu.VT45G, Aradu.J4Q0D, Aradu.957RR, Aradu.2055D, Aradu.TI3VR, Aradu.DA245, Aradu.31LRS, Aradu.B47VE, Aradu.DK681, Aradu.F6CIR, Aradu.V1K3Q, Aradu.B4UNP, Aradu.U6EGF, Aradu.XN89H, Aradu.2GW9A, Aradu.N07NA, Aradu.92NBY, Aradu.3YG82, Aradu.S0JY2, Aradu.HZ8ES, Aradu.8IX5C, Aradu.DZ27I, Aradu.0BM64,
Aradu.X9UQ7, Aradu.W9292, Aradu.BI22D, Aradu.J4TMA, Aradu.4M5JV, Aradu.6W3IV, Aradu.XC0HA, Aradu.44KAK, Aradu.I8NTZ, Aradu.0H7N0, Aradu.V12AK, Aradu.QV501, Aradu.VHV4W, Aradu.S8FCD, Aradu.HH6D7, Aradu.U3EK7, Aradu.20BZ5, Aradu.9L9XR, Aradu.068JX, Aradu.4M2H4, Aradu.10ZFH, Aradu.43D7U, Aradu.7PN0I, Aradu.51DJS, Aradu.Z7D3Q,
Aradu.R1SGR, Aradu.B382U, Aradu.QDB5N, Aradu.2B3X9, Aradu.D97YJ, Aradu.JBI7R, Aradu.VY6JK, Aradu.34GQZ, Aradu.36WJI, Aradu.H9EKZ, Aradu.QA9KZ, Aradu.AB3ND, Aradu.WIS65, Aradu.LSE2Y, Aradu.R65GQ, Aradu.MW6JM, Aradu.C74HT, Aradu.F5D10, Aradu.D130L, Aradu.V72Z0, Aradu.WV00J, Aradu.G09L8, Aradu.SE3WE, Aradu.M1TDE, Aradu.PC97C,
Aradu.U7XIV, Aradu.F8TG9, Aradu.J5HSK, Aradu.ZX977, Aradu.QS32F, Aradu.B1BA2, Aradu.5IS8U, Aradu.R6UC6, Aradu.WTP4S, Aradu.IUV8C, Aradu.49JGA, Aradu.5FI5Z, Aradu.TF2FR, Aradu.X92BA, Aradu.R9T1V, Aradu.XA4Z5, Aradu.LX81E, Aradu.ABF0E, Aradu.JT86D, Aradu.GIN82, Aradu.DSK8P, Aradu.I83LC, Aradu.EAY3W, Aradu.6LK51, Aradu.X3LUW,
Aradu.L54J1, Aradu.487EP, Aradu.U7IHD, Aradu.2BI47, Aradu.44JDK, Aradu.0N699, Aradu.32WD6, Aradu.ZD7IF, Aradu.L5E4B, Aradu.2T5ER, Aradu.C6VT4, Aradu.22UG8, Aradu.5EF4H, Aradu.IY5GM, Aradu.03X06, Aradu.R5RNN, Aradu.E70EA, Aradu.M3LAX, Aradu.6KQ9D, Aradu.63KNG, Aradu.D3TM0, Aradu.80AKC, Aradu.66KCD, Aradu.08UMR, Aradu.2V3YU,
Aradu.L9VT7, Aradu.647NM, Aradu.39711, Aradu.W8ULV, Aradu.VG2Z7, Aradu.G7DFD, Aradu.4T5J3, Aradu.U9X75, Aradu.CBZ5I, Aradu.Q4WPU, Aradu.FR1WN, Aradu.YU9FQ, Aradu.W4282, Aradu.18BLS, Aradu.M6HNT, Aradu.RRT20, Aradu.BL5WF, Aradu.K9GUH, Aradu.NRG3Y, Aradu.LCT4B, Aradu.04E6I, Aradu.R93S8, Aradu.BP2K6, Aradu.65A7V, Aradu.AI5ZE,
Aradu.X91JK, Aradu.SKT0V, Aradu.U7X01, Aradu.00ADX, Aradu.TRD0U, Aradu.A45R9, Aradu.3F0ZY, Aradu.Z1AGZ, Aradu.D4I0X, Aradu.1QU40, Aradu.AM9Z8, Aradu.424S9, Aradu.VQ4A8, Aradu.Z8VJZ, Aradu.WDM6Y, Aradu.383XS, Aradu.7NE6B, Aradu.AF1Z4, Aradu.2C46J, Aradu.E6X41, Aradu.BN23V, Aradu.RYB4L, Aradu.RUE5Q, Aradu.T1JBX, Aradu.YPZ8L,
Aradu.A58GQ, Aradu.MQ2Y0, Aradu.R0TCR, Aradu.T7N4Z, Aradu.I80VP, Aradu.61DK7, Aradu.8J3WC, Aradu.M1KTG, Aradu.Q018E, Aradu.I1CLH, Aradu.I01VW, Aradu.L473Z, Aradu.06FCV, Aradu.LA4G9, Aradu.WND3Q, Aradu.V9PTU, Aradu.GXJ7L, Aradu.6E2N9, Aradu.MIX60, Aradu.I0VP0, Aradu.KW28B, Aradu.KR6D1, Aradu.2I4G0, Aradu.M3R33, Aradu.WKJ25,
Aradu.0P5PN, Aradu.MM1TL, Aradu.M07LR, Aradu.P28V8, Aradu.M40R6, Aradu.0Q3CR, Aradu.ZXE5G, Aradu.H3SGP, Aradu.L2XCF, Aradu.L1Q39, Aradu.5RG0K, Aradu.V1XA0, Aradu.UGC9M, Aradu.Z1N61, Aradu.9I4XF, Aradu.LXL1K, Aradu.41W58, Aradu.6HS1W, Aradu.E2IC0, Aradu.V8GHA, Aradu.7LZ09, Aradu.LNK8S, Aradu.CL5YM, Aradu.469Q2, Aradu.B119X,
Aradu.IDD64, Aradu.H8Q5F, Aradu.IV50U, Aradu.U3XBX, Aradu.63X21, Aradu.03UFM, Aradu.F3E02, Aradu.8R8AW, Aradu.3W0JX, Aradu.V94NN, Aradu.ZQ2GK, Aradu.91V4X, Aradu.0D3A4, Aradu.WRA79, Aradu.T5TDI, Aradu.M8B8F, Aradu.U5F9L, Aradu.0AE9J, Aradu.PQW7I, Aradu.1A3SM, Aradu.910RR, Aradu.9DS5H, Aradu.3A52X, Aradu.UV8JW, Aradu.SA3GU,
Aradu.Z0Z8T, Aradu.W5GQC, Aradu.X9ZB3, Aradu.N8MH9, Aradu.NW2I5, Aradu.612YH, Aradu.0TE6L, Aradu.WB5VJ, Aradu.80W6E, Aradu.RW1F8, Aradu.0508T, Aradu.YQ4IR, Aradu.R14FY, Aradu.S6K6E, Aradu.TKB8E, Aradu.674AT, Aradu.XZ1ZW, Aradu.W5QPS, Aradu.WF5TT, Aradu.YFT5A, Aradu.II7B4, Aradu.99J9R, Aradu.90TGE, Aradu.6V66D, Aradu.DII8L,
Aradu.8ID72, Aradu.5LP4K, Aradu.0M659, Aradu.PS0VX, Aradu.7N7GR, Aradu.L8SVN, Aradu.P6HAA, Aradu.GI0SK, Aradu.938CR, Aradu.J21RS, Aradu.RH834, Aradu.L251S, Aradu.41JSL, Aradu.JD5P9, Aradu.HL1PG, Aradu.KGT1D, Aradu.IIC03, Aradu.5E9DC, Aradu.3G6IX, Aradu.NAH95, Aradu.DZ2R3, Aradu.NF3KK, Aradu.XH0V1, Aradu.B33TG, Aradu.D0HA0,
Aradu.WM652, Aradu.F5QPW, Aradu.M0KAA, Aradu.7HR5N, Aradu.P0AHC, Aradu.951UC, Aradu.DAK4F, Aradu.I21NI, Aradu.2C5GF, Aradu.DJ654, Aradu.H13MQ, Aradu.04VTB, Aradu.U8FLG, Aradu.T3SJB, Aradu.50EM8, Aradu.PG69G, Aradu.UU2RJ, Aradu.7R1FC, Aradu.G5LST, Aradu.P0V8P, Aradu.8H0MZ, Aradu.H6G3V, Aradu.D0CN9, Aradu.G29LA, Aradu.ZUQ2N,
Aradu.4FT3I, Aradu.VXN4X, Aradu.219B2, Aradu.5324N, Aradu.KLI6J, Aradu.L10CT, Aradu.RU466, Aradu.GHZ7R, Aradu.MHS46, Aradu.84KS3, Aradu.89ZRN, Aradu.S821T, Aradu.UAV1Q, Aradu.BK0D0, Aradu.0GZ0B, Aradu.PB1FR, Aradu.U1FJC, Aradu.EY0QV, Aradu.SB6VG, Aradu.THY46, Aradu.Q04NV, Aradu.FTT59, Aradu.XD13N, Aradu.N9KWN, Aradu.C6EHZ,
Aradu.YY2KJ, Aradu.2N667, Aradu.ELJ1R, Aradu.S8DR6, Aradu.HY2QM, Aradu.MM3XA, Aradu.AG769, Aradu.N6BEB, Aradu.KG4JJ, Aradu.WB6IN, Aradu.G2LLR, Aradu.0EG1Y, Aradu.M53TU, Aradu.LP5PC, Aradu.V37F6, Aradu.NYP4Z, Aradu.FJ72W, Aradu.KNB1Y, Aradu.JG94E, Aradu.33TZ2, Aradu.VJ1BE, Aradu.L72JH, Aradu.8U72L, Aradu.3X1QZ, Aradu.FM5GB,
Aradu.Q0GRU, Aradu.LQY7B, Aradu.N4B27, Aradu.N7LX6, Aradu.HZN1J, Aradu.4ND69, Aradu.YRM8T, Aradu.LB9V5, Aradu.P5MNQ, Aradu.X9447, Aradu.ZTH93, Aradu.Y5MLI, Aradu.BK5PK, Aradu.5GH1I, Aradu.274X2, Aradu.6MT8W, Aradu.4YS1L, Aradu.TI81R, Aradu.K7WG6, Aradu.C0R7D, Aradu.5A0JT, Aradu.VHN28, Aradu.IZA6Y, Aradu.NPW5H, Aradu.N2LMY,
Aradu.TTS0W, Aradu.ZH5LS, Aradu.R3QFW, Aradu.EU9QC, Aradu.NVH3D, Aradu.DF6G2, Aradu.NBK01, Aradu.B49RU, Aradu.P2LEZ, Aradu.V45SG, Aradu.D1QW8, Aradu.8WJ1L, Aradu.LG0RN, Aradu.PWY6M, Aradu.GK5X1, Aradu.Z5U12, Aradu.1661Y, Aradu.X6F0E, Aradu.P7GHY, Aradu.3CA58, Aradu.YC6XN, Aradu.43YRA, Aradu.96ZXM, Aradu.DWN71, Aradu.L9R8I,
Aradu.EA9CU, Aradu.B69KT, Aradu.K8EE3, Aradu.BP4FZ, Aradu.HQY6H, Aradu.M6UEV, Aradu.7K688, Aradu.E3525, Aradu.UHQ7N, Aradu.E13C6, Aradu.250G2, Aradu.G9K9R, Aradu.C7350, Aradu.2X14D, Aradu.5QY4B, Aradu.UP9EQ, Aradu.TLE1X, Aradu.YMF4D, Aradu.Y8ZQW, Aradu.12FJI, Aradu.2R9F5, Aradu.QU8L1, Aradu.9Y73U, Aradu.7TH5V, Aradu.963AT,
Aradu.QIF3G, Aradu.0C758, Aradu.KM6HL, Aradu.YRC6D, Aradu.4S34G, Aradu.38ZXG, Aradu.J9L3L, Aradu.TC9Z0, Aradu.WDB2L, Aradu.7L15H, Aradu.9729Z, Aradu.WX5KP, Aradu.IVW7T, Aradu.2J8II, Aradu.D6X0K, Aradu.30PYG, Aradu.J3AKG, Aradu.ZR1T8, Aradu.W64DR, Aradu.ZQ62L, Aradu.W51N7, Aradu.F6S28, Aradu.D2EC5, Aradu.L1U3V, Aradu.CQ8LU,
Aradu.BF26W, Aradu.A9U89, Aradu.0KB9D, Aradu.503J9, Aradu.5H5EP, Aradu.M2J5Y, Aradu.I6399, Aradu.G5F0C, Aradu.5D5JN, Aradu.M4GP4, Aradu.94IQ0, Aradu.L9M7F, Aradu.1JP4H, Aradu.196BE, Aradu.1I7E9, Aradu.Y6MST, Aradu.65TUK, Aradu.31IX0, Aradu.GH35A, Aradu.VE0KU, Aradu.PZ2PD, Aradu.W9JMR, Aradu.P8JL0, Aradu.E4KMK, Aradu.N9PLD,
Aradu.DSS3T, Aradu.P7E0B, Aradu.3M9DM, Aradu.2VX2Y, Aradu.5RD5S, Aradu.I3402, Aradu.I38SX, Aradu.DZ37F, Aradu.A3JK2, Aradu.MP583, Aradu.MBF39, Aradu.H1KBV, Aradu.M8B1G, Aradu.1E08A, Aradu.2GB7A, Aradu.0PC6S, Aradu.6WD6T, Aradu.C15CQ, Aradu.VKC2C, Aradu.IT2VY, Aradu.99NXE, Aradu.1420H, Aradu.0D1LJ, Aradu.R3US5, Aradu.56PCA,
Aradu.4I5EQ, Aradu.NXF12, Aradu.S2WCJ, Aradu.GZ0QR, Aradu.SYU88, Aradu.62SCV, Aradu.X7PAC, Aradu.45HPY, Aradu.T8SPL, Aradu.XHF5N, Aradu.EU2CT, Aradu.MDR24, Aradu.KDH0U, Aradu.S6YLK, Aradu.EDD9R, Aradu.X0KMT, Aradu.K8DA4, Aradu.2FM0G, Aradu.5YJ13, Aradu.WHW2J, Aradu.CF6WL, Aradu.F6CZN, Aradu.B9MTD, Aradu.R2VGA, Aradu.XZ1FD,
Aradu.0AN5P, Aradu.IV3UN, Aradu.D3JBM, Aradu.FA88A, Aradu.XM24L, Aradu.4X7S1, Aradu.AVH2T, Aradu.6F8B8, Aradu.2TW3V, Aradu.C3IET, Aradu.70JJH, Aradu.7B9HI, Aradu.F6V56, Aradu.IS6MU, Aradu.92YUM, Aradu.2E38F, Aradu.3TN8D, Aradu.R5NW6, Aradu.21Q9F, Aradu.G9QEY, Aradu.L06RD, Aradu.RZN85, Aradu.1L99Z, Aradu.K0BKL, Aradu.UW4UG,
Aradu.04EM8, Aradu.W32JH, Aradu.89SPH, Aradu.DUK07, Aradu.GBV5L, Aradu.T5P6I, Aradu.ZUI3P, Aradu.Z0NL4, Aradu.U4DGM, Aradu.6A5G6, Aradu.4FJ5L, Aradu.MM9KG, Aradu.X2Y57, Aradu.322T4, Aradu.P4XEI, Aradu.AB0SU, Aradu.B9XZH, Aradu.9G0JT, Aradu.B3U8E, Aradu.X7XG2, Aradu.MM887, Aradu.YQM8E, Aradu.KRJ36, Aradu.UJ4G5, Aradu.GH8FF,
Aradu.KDK03, Aradu.RUV4B, Aradu.JV2C7, Aradu.N5L6U, Aradu.MEH04, Aradu.NIZ8I, Aradu.IS0UN, Aradu.6Q21J, Aradu.832UZ, Aradu.IYK5U, Aradu.VA5ME, Aradu.271A7, Aradu.H0HJA, Aradu.0QK6U, Aradu.L89IT, Aradu.SL5VG, Aradu.NDK56, Aradu.18R1L, Aradu.79I5D, Aradu.CCD3G, Aradu.0TC46, Aradu.DB459, Aradu.6FR5V, Aradu.E1GHD, Aradu.Z6X3K,
Aradu.IHP1V, Aradu.UI4ND, Aradu.L1FUQ, Aradu.T2XD3, Aradu.S14PW, Aradu.XK5C3, Aradu.EM3SB, Aradu.PV43B, Aradu.X37QL, Aradu.L2IAX, Aradu.M77JY, Aradu.V8K6B, Aradu.6PG2V, Aradu.B5CS7, Aradu.C5HAC, Aradu.YLP17, Aradu.4DR9N, Aradu.W96YS, Aradu.Y7L8M, Aradu.X70LE, Aradu.UZJ7G, Aradu.08Y7C, Aradu.KQE3Z, Aradu.A1YDH, Aradu.B37AA,
Aradu.A5ZEI, Aradu.G2R4U, Aradu.HF66S, Aradu.194H8, Aradu.RQB48, Aradu.UZ1LE, Aradu.L2S9S, Aradu.0IA9Z, Aradu.IX66Z, Aradu.4VF8F, Aradu.I0353, Aradu.AT1SV, Aradu.R5E03, Aradu.71B33, Aradu.EDR1Z, Aradu.0Q76K, Aradu.K952B, Aradu.20BQE, Aradu.JP1MC, Aradu.AG2HX, Aradu.I1SIV, Aradu.DB14S, Aradu.HP9IR, Aradu.Q6K9Q, Aradu.2XK2K,
Aradu.25H6G, Aradu.H49WY, Aradu.0LC45, Aradu.4N3HV, Aradu.L805Z, Aradu.304WD, Aradu.T35V4, Aradu.Y66CW, Aradu.Y0JX7, Aradu.PK62T, Aradu.40NPE, Aradu.FA64P, Aradu.5W209, Aradu.5MK51, Aradu.HD87I, Aradu.T82BG, Aradu.N728N, Aradu.033W0, Aradu.51RKG, Aradu.6S1F7, Aradu.186T6, Aradu.AQ8KD, Aradu.NY77B, Aradu.9B7V9, Aradu.VRB6W,
Aradu.C8CZA, Aradu.1LG60, Aradu.PUK9N, Aradu.QK77V, Aradu.30I58, Aradu.RAJ1T, Aradu.XI1G8, Aradu.7G515, Aradu.2V0VG, Aradu.Y8MGE, Aradu.23UDC, Aradu.YF1F6, Aradu.X7855, Aradu.A8RS9, Aradu.MBE19, Aradu.BV8W4, Aradu.Q9HBF, Aradu.2Z8KF, Aradu.16BE9, Aradu.G6ZSN, Aradu.7E060, Aradu.83F0C, Aradu.H6SBR, Aradu.P9D5I, Aradu.9L879,
Aradu.G957G, Aradu.S5EAJ, Aradu.5UI2Y, Aradu.7I425, Aradu.C95ZC, Aradu.RFQ9Z, Aradu.6W9YP, Aradu.A6XGF, Aradu.ZC9DU, Aradu.4HX8U, Aradu.CN7V5, Aradu.U3ACN, Aradu.J1T51, Aradu.7C164, Aradu.JS58N, Aradu.ENP37, Aradu.FUK65, Aradu.XK5XR, Aradu.A3N3V, Aradu.RU01N, Aradu.AJ37U, Aradu.V5TGT, Aradu.Z84W9, Aradu.E3EHQ, Aradu.RH48Z,
Aradu.R16FP, Aradu.KGT5H, Aradu.M9FDP, Aradu.FZ08M, Aradu.RLD9T, Aradu.RWZ7G, Aradu.Z4K97, Aradu.G1LZN, Aradu.Y1TMX, Aradu.CV0RM, Aradu.SGN54, Aradu.0M8VI, Aradu.38M3H, Aradu.KCS8E, Aradu.KP13G, Aradu.21NS7, Aradu.RBT52, Aradu.7L00V, Aradu.23LDI, Aradu.336K6, Aradu.TQ9JU, Aradu.6E5C6, Aradu.HX3NM, Aradu.00BL5, Aradu.5GS43,
Aradu.HQ3MZ, Aradu.G2VQL, Aradu.NP2P2, Aradu.7H178, Aradu.C160W, Aradu.548IJ, Aradu.LW9UU, Aradu.MHM9J, Aradu.S5XS2, Aradu.LYL2P, Aradu.808LA, Aradu.JV0C2, Aradu.Z5PZW, Aradu.40V65, Aradu.JC4ID, Aradu.SM8CD, Aradu.GWI8T, Aradu.HI33E, Aradu.Q5XDE, Aradu.46DEV, Aradu.JC3Q2, Aradu.300HC, Aradu.B3YY0, Aradu.NB660, Aradu.114L5,
Aradu.E0FLD, Aradu.UEZ3J, Aradu.94PJ0, Aradu.I1HBD, Aradu.W67TR, Aradu.ZUE99, Aradu.DW9IA, Aradu.J3G31, Aradu.Q04ZM, Aradu.4KH6I, Aradu.E8GA8, Aradu.B2Y79, Aradu.HR3NA, Aradu.79L6D, Aradu.NE9UM, Aradu.C4M8B, Aradu.W9SQK, Aradu.L1W6L, Aradu.D3JYW, Aradu.I4VB1, Aradu.4M90H, Aradu.3V9VW, Aradu.874YF, Aradu.QZD25, Aradu.H61SI,
Aradu.X6AKD, Aradu.ZEL8X, Aradu.440N0, Aradu.TL4BN, Aradu.3D7EY, Aradu.KZJ8G, Aradu.ZP6JU, Aradu.Y6X63, Aradu.FWL77, Aradu.PSI0N, Aradu.7X7M7, Aradu.FG5KN, Aradu.724TL, Aradu.S26L2, Aradu.CV1R5, Aradu.475M7, Aradu.L1R54, Aradu.U0JD3, Aradu.8L8WW, Aradu.E9AVR, Aradu.WTI0M, Aradu.8VB5P, Aradu.93DN3, Aradu.DK35S, Aradu.ZJ7GM,
Aradu.Q097W, Aradu.IX9G9, Aradu.NG3QM, Aradu.4J4JX, Aradu.S6F46, Aradu.CT5EJ, Aradu.P4LUE, Aradu.7K3S8, Aradu.DU4SG, Aradu.CY8HB, Aradu.KY9J6, Aradu.S4DUV, Aradu.4VH05, Aradu.SL2QQ, Aradu.N2G7A, Aradu.QAX8X, Aradu.E6YUV, Aradu.V66GG, Aradu.X306H, Aradu.67VEN, Aradu.K75LB, Aradu.Z4ST8, Aradu.SP7U9, Aradu.94XUM, Aradu.YJ46E,
Aradu.2YI0W, Aradu.BML6W, Aradu.P6639, Aradu.SZL9Z, Aradu.JP6BT, Aradu.CN79E, Aradu.R63R7, Aradu.NZW0K, Aradu.L2DZ2, Aradu.0FH35, Aradu.NE826, Aradu.Q3VNF, Aradu.WQ818, Aradu.EH857, Aradu.797TT, Aradu.A613Z, Aradu.L0TKE, Aradu.7399Q, Aradu.Z0PKA, Aradu.UIP7P, Aradu.4V3MR, Aradu.09SBV, Aradu.AV8DM, Aradu.N7SYS, Aradu.F5SDH,
Aradu.M6A79, Aradu.1SG73, Aradu.A6CNP, Aradu.S2Y32, Aradu.TH5KX, Aradu.QBE0L, Aradu.I92PG, Aradu.DSP6Q, Aradu.87BWV, Aradu.VL3IZ, Aradu.786V9, Aradu.6T94Y, Aradu.QH1EK, Aradu.RVU0Z, Aradu.UH457, Aradu.ND96S, Aradu.R5ETG, Aradu.AZ3DS, Aradu.UJT0Q, Aradu.DLG8U, Aradu.SA3A5, Aradu.R6QWA, Aradu.492LT, Aradu.ZYI4E, Aradu.5NI6F,
Aradu.P4BZB, Aradu.G855J, Aradu.3RY2V, Aradu.CS9YX, Aradu.2C43K, Aradu.EIT00, Aradu.J7J24, Aradu.U7IGL, Aradu.T6HPR, Aradu.HF0IF, Aradu.E5XLQ, Aradu.EVX4S, Aradu.Q1RM3, Aradu.E2C31, Aradu.2K6KP, Aradu.78IK4, Aradu.YC13Y, Aradu.PWM70, Aradu.VRB77, Aradu.48H3K, Aradu.35UKN, Aradu.1I5W4, Aradu.P2J62, Aradu.7VN3M, Aradu.30SEY,
Aradu.NJJ5I, Aradu.L0LXL, Aradu.GL12Y, Aradu.6E59T, Aradu.80Z21, Aradu.R9LRR, Aradu.C7X3Q, Aradu.5U5XT, Aradu.J4HT4, Aradu.S2KDZ, Aradu.TZG12, Aradu.3KF1I, Aradu.747H9, Aradu.M9A72, Aradu.CJ3EY, Aradu.N93N0, Aradu.JS0TU, Aradu.1G2SJ, Aradu.10XQ1, Aradu.M33V1, Aradu.32ETH, Aradu.V6A1U, Aradu.AE3JB, Aradu.UM7TW, Aradu.75JKD,
Aradu.UZX8A, Aradu.KY0UG, Aradu.TG4XD, Aradu.BFU9W, Aradu.S03T5, Aradu.MY0KU, Aradu.0R12J, Aradu.KH1Y4, Aradu.W9XJY, Aradu.Y5XYT, Aradu.S7CZ4, Aradu.YTJ16, Aradu.GY69Q, Aradu.V827F, Aradu.BP7BT, Aradu.H853J, Aradu.A0MUB, Aradu.59UAH, Aradu.2Z92T, Aradu.PZ3VE, Aradu.BD9UN, Aradu.4VE2K, Aradu.DEP36, Aradu.VX595, Aradu.FDJ0C,
Aradu.553AG, Aradu.8IN5J, Aradu.UA9D8, Aradu.BP6V6, Aradu.6SA52, Aradu.L7ZWM, Aradu.C4479, Aradu.I8M07, Aradu.6L4QF, Aradu.W013I, Aradu.87L5M, Aradu.16P0Z, Aradu.ME61T, Aradu.RZL7M, Aradu.X190D, Aradu.VHX91, Aradu.96480, Aradu.2LP8R, Aradu.I2ZW9, Aradu.1QV2U, Aradu.6M2TW, Aradu.WLS5Y, Aradu.GGI7X, Aradu.461RJ, Aradu.K65XZ,
Aradu.N5IY5, Aradu.B75LA, Aradu.PT1RI, Aradu.V4YC9, Aradu.6XW0F, Aradu.6WH1Q, Aradu.B7RDM, Aradu.24AX4, Aradu.B6HXN, Aradu.K2UJH, Aradu.R9QAM, Aradu.29YG3, Aradu.QLP22, Aradu.M4QQ5, Aradu.WC9V5, Aradu.Z0H3H, Aradu.AZX4N, Aradu.FNM4G, Aradu.P8M1S, Aradu.W4AT4, Aradu.G8W4L, Aradu.J1BZ9, Aradu.HJ4JY, Aradu.RUT6G, Aradu.0C1H7,
Aradu.L1GC4, Aradu.78JKA, Aradu.NN4ME, Aradu.FMP57, Aradu.EIY0H, Aradu.2YA2B, Aradu.QN5ZJ, Aradu.8UL46, Aradu.H2NM6, Aradu.9IM77, Aradu.98E6W, Aradu.KEC4P, Aradu.747VP, Aradu.MVM7E, Aradu.NF2EY, Aradu.QY0RJ, Aradu.D9TW9, Aradu.22IYP, Aradu.BRH71, Aradu.7I106, Aradu.D03W8, Aradu.33JEZ, Aradu.G4U2S, Aradu.W08AF, Aradu.MYH5B,
Aradu.64ZN2, Aradu.RYD0R, Aradu.ZN6CN, Aradu.XRH18, Aradu.16YSS, Aradu.P637A, Aradu.B0ZD2, Aradu.0RQ1E, Aradu.MC206, Aradu.0X6PQ, Aradu.RBF27, Aradu.CZM52, Aradu.K421D, Aradu.0S5ZU, Aradu.D3WBN, Aradu.QYJ0L, Aradu.I3Y2E, Aradu.I5YJE, Aradu.79XMG, Aradu.Z2U93, Aradu.N2IL4, Aradu.D8BS6, Aradu.ZU0KH, Aradu.9IE16, Aradu.DSU2E,
Aradu.TD67V, Aradu.VH05G, Aradu.FZZ3Q, Aradu.DT3LR, Aradu.DZ4LR, Aradu.F00XS, Aradu.66N0Z, Aradu.YQW51, Aradu.R6QT2, Aradu.7WG5V, Aradu.UWB5V, Aradu.W24J0, Aradu.865GB, Aradu.U80Z7, Aradu.EV6XS, Aradu.WE6GV, Aradu.WH49R, Aradu.88USM, Aradu.D17LB, Aradu.EG26U, Aradu.IW9Q8, Aradu.P72BL, Aradu.BU5Q7, Aradu.K3K6M, Aradu.IGG0G,
Aradu.AKZ9C, Aradu.37K80, Aradu.SG5AP, Aradu.0ZE66, Aradu.IIE2D, Aradu.E9E3Y, Aradu.T39L1, Aradu.AS3FP, Aradu.12W4A, Aradu.R6IA5, Aradu.W4IDN, Aradu.NAJ16, Aradu.S3EBU, Aradu.N3H9G, Aradu.9SH0T, Aradu.47FQ1, Aradu.DZ74W, Aradu.BG5AF, Aradu.V7NZU, Aradu.D7LWC, Aradu.K60K0, Aradu.D3YFW, Aradu.E8RZK, Aradu.QMU6X, Aradu.S38FI,
Aradu.R3I62, Aradu.81N3V, Aradu.EDM0A, Aradu.11MBK, Aradu.4KE49, Aradu.0IJ43, Aradu.5113I, Aradu.BI5MM, Aradu.KFZ2U, Aradu.UCP9G, Aradu.K4F2Q, Aradu.B1KKT, Aradu.N4XZT, Aradu.MZW1L, Aradu.D4CJV, Aradu.F9BJN, Aradu.WE8ED, Aradu.A8MFY, Aradu.Y26CS, Aradu.80QUL, Aradu.K0FA0, Aradu.ASA64, Aradu.JV8RS, Aradu.IJ1L1, Aradu.W0IFK,
Aradu.BBI8H, Aradu.T2AVN, Aradu.K3P5U, Aradu.U7R6V, Aradu.7Y1UP, Aradu.76G4G, Aradu.3V31S, Aradu.UTT3P, Aradu.YJ2DI, Aradu.1T3XU, Aradu.54P3C, Aradu.Q1VUR, Aradu.E5SUC, Aradu.E73C7, Aradu.Z59DI, Aradu.NFF5M, Aradu.NU7EZ, Aradu.KE2TT, Aradu.HA80A, Aradu.9Z8WQ, Aradu.HSE9Z, Aradu.5R6ZD, Aradu.Z1BP5, Aradu.W3H15, Aradu.EHA06,
Aradu.F64TU, Aradu.Y0QGL, Aradu.BV4I8, Aradu.VPM19, Aradu.DF4RH, Aradu.QJ7B7, Aradu.DG7AI, Aradu.0GN3Y, Aradu.L4NYE, Aradu.6X691, Aradu.H3P3G, Aradu.BYP3X, Aradu.M35Z5, Aradu.88U6W, Aradu.3CN2Z, Aradu.K5LGA, Aradu.Y5VNJ, Aradu.RW3FA, Aradu.Q6HUU, Aradu.Y8PPD, Aradu.358S0, Aradu.BL1AX, Aradu.0T2E4, Aradu.8L3X2, Aradu.S3ZHW,
Aradu.56TDL, Aradu.FWK6L, Aradu.J4JEL, Aradu.FH1T2, Aradu.U3UVH, Aradu.4W071, Aradu.DCK7U, Aradu.MC7NH, Aradu.E7D7B, Aradu.TH8FL, Aradu.YX18B, Aradu.EMA8S, Aradu.H5KV7, Aradu.AQ5JR, Aradu.44A4W, Aradu.65WG6, Aradu.41S2L, Aradu.ESL9K, Aradu.7A6JJ, Aradu.U2R98, Aradu.UX67Y, Aradu.IMT6V, Aradu.PA8BP, Aradu.16883, Aradu.61W2G,
Aradu.SZN7B, Aradu.QYX6Q, Aradu.GUI8I, Aradu.QX5DL, Aradu.MF3XQ, Aradu.P535S, Aradu.AE9WN, Aradu.1SD0Q, Aradu.7YP2D, Aradu.C5HI4, Aradu.H7Q6X, Aradu.8S04V, Aradu.D1TJL, Aradu.L5XNZ, Aradu.WMR3W, Aradu.RE11W, Aradu.3QU7E, Aradu.X8BV5, Aradu.E81HF, Aradu.EVU80, Aradu.EB9FC, Aradu.W3TTU, Aradu.KHF1G, Aradu.I3T4E, Aradu.TWK59,
Aradu.38IT2, Aradu.QAR2Q, Aradu.I33CV, Aradu.WK3DN, Aradu.A6HVN, Aradu.YA6PI, Aradu.BR82S, Aradu.60TXP, Aradu.Q4764, Aradu.ZSR47, Aradu.VRW5L, Aradu.B1S12, Aradu.D7090, Aradu.639I9, Aradu.QE5XN, Aradu.7QK05, Aradu.4LR8A, Aradu.E5Q5Q, Aradu.J93DN, Aradu.T56PP, Aradu.U08RL, Aradu.SFU0J, Aradu.BH13B, Aradu.WI8VM, Aradu.BW6LY,
Aradu.RZ1DG, Aradu.M4ALV, Aradu.ZHK3S, Aradu.5861C, Aradu.79DLY, Aradu.5WJ1Q, Aradu.4CE4I, Aradu.TT16G, Aradu.K2R0Q, Aradu.W8KG1, Aradu.VE8JS, Aradu.R479P, Aradu.HU4L8, Aradu.3A1T7, Aradu.BN5L8, Aradu.SS4KQ, Aradu.63TDV, Aradu.GKT70, Aradu.JM25Q, Aradu.7H2NF, Aradu.63ICI, Aradu.J5HFQ, Aradu.DRK7I, Aradu.NC4G1, Aradu.N6QQR,
Aradu.CX1PI, Aradu.CV6TX, Aradu.NJQ5G, Aradu.YHT13, Aradu.0A7CN, Aradu.J5KR5, Aradu.809HD, Aradu.22DVL, Aradu.1V5IE, Aradu.T6WIZ, Aradu.L3TYB, Aradu.M0WLK, Aradu.V07RE, Aradu.QS9UT, Aradu.X42VP, Aradu.Y6NA4, Aradu.TK9MK, Aradu.9IX37, Aradu.FUM3Y, Aradu.DRU4H, Aradu.41EZW, Aradu.92CB1, Aradu.VSR7R, Aradu.F2B57, Aradu.97Y1M,
Aradu.44QR7, Aradu.V5VA4, Aradu.4Y1KN, Aradu.U4XDJ, Aradu.5N3RK, Aradu.2Y12I, Aradu.G406S, Aradu.R4B3S, Aradu.P89CD, Aradu.VSE1D, Aradu.S48Z4, Aradu.3X658, Aradu.WJ709, Aradu.E9YD3, Aradu.J7WFZ, Aradu.SI222, Aradu.X98V4, Aradu.GY22L, Aradu.5WK97, Aradu.2F0CR, Aradu.8AS2Z, Aradu.KL7YG, Aradu.CUU39, Aradu.HLE7T, Aradu.TI2TK,
Aradu.HYU7D, Aradu.HLK79, Aradu.ZQ237, Aradu.82I2X, Aradu.SRT4E, Aradu.K6WU9, Aradu.4C39E, Aradu.AJZ98, Aradu.SG5SM, Aradu.508UP, Aradu.M5W9D, Aradu.W1CVG, Aradu.7JG8Z, Aradu.YX17V, Aradu.JZV77, Aradu.VJ6KN, Aradu.NQ7IA, Aradu.3Q2DY, Aradu.8A153, Aradu.QZE8F, Aradu.296X5, Aradu.VV0JI, Aradu.E5Q6R, Aradu.BBP4Z, Aradu.JQ5JF,
Aradu.BHZ92, Aradu.X0HJW, Aradu.6PU2S, Aradu.WY2LA, Aradu.4EV24, Aradu.K9SWS, Aradu.P12Q4, Aradu.BW7AQ, Aradu.QK85I, Aradu.BI64M, Aradu.KU4KX, Aradu.6P7JB, Aradu.37AIY, Aradu.NP2NU, Aradu.D3S9M, Aradu.YFP2T, Aradu.K377L, Aradu.XUL08, Aradu.XD1IH, Aradu.YNU1S, Aradu.2B8XJ, Aradu.V5SB4, Aradu.M7BX0, Aradu.H3ZZK, Aradu.AK8B2,
Aradu.6X9W9, Aradu.NR2UV, Aradu.FNR52, Aradu.CL87R, Aradu.EA3WK, Aradu.IE4YY, Aradu.15QQT, Aradu.44Z6R, Aradu.N0H37, Aradu.9KA7R, Aradu.24XTD, Aradu.VW8XJ, Aradu.EK3X2, Aradu.08GEE, Aradu.A6Z9S, Aradu.PW52Q, Aradu.13QFQ, Aradu.R6A9X, Aradu.IK3NB, Aradu.V7PDA, Aradu.DYR5Y, Aradu.E8YHH, Aradu.WP4BZ, Aradu.C8Z10, Aradu.Z9NYC,
Aradu.A6ETC, Aradu.P8BUT, Aradu.SL7YW, Aradu.432N5, Aradu.UT3KR, Aradu.Z2IH6, Aradu.F6ABZ, Aradu.EJN3Y, Aradu.Z9N69, Aradu.268N3, Aradu.D8H5F, Aradu.BU38Q, Aradu.AH5QJ, Aradu.LB8WH, Aradu.C86N9, Aradu.ZL5SD, Aradu.X9DDA, Aradu.17CVU, Aradu.20W1Q, Aradu.JEC4J, Aradu.AM0CF, Aradu.K8WMI, Aradu.YC6ZD, Aradu.RVE22, Aradu.GU3KU,
Aradu.VU9CQ, Aradu.ZUE9T, Aradu.UR4Y0, Aradu.XSE4D, Aradu.ZB2AT, Aradu.MEC8Q, Aradu.8YR6B, Aradu.Q81QE, Aradu.3G9VK, Aradu.F3U6X, Aradu.M3LPX, Aradu.B7BPA, Aradu.2Q7VA, Aradu.GA7ZA, Aradu.P2FEH, Aradu.D5YEH, Aradu.89TY1, Aradu.MSK3Z, Aradu.2QP6S, Aradu.1X1DY, Aradu.BUW4Z, Aradu.17FQN, Aradu.TY7T7, Aradu.595ZT, Aradu.T2BI1,
Aradu.E8EJ7, Aradu.V06UJ, Aradu.F99PC, Aradu.635T8, Aradu.1F1XW, Aradu.WZB3H, Aradu.M6IGU, Aradu.35LC8, Aradu.59NQ7, Aradu.1TB02, Aradu.AM8Z8, Aradu.C2D6T, Aradu.XYC7L, Aradu.P1ZPQ, Aradu.S14MB, Aradu.EHE4X, Aradu.V8FCP, Aradu.V72BH, Aradu.3ZE3D, Aradu.K3I53, Aradu.K8VCN, Aradu.1W861, Aradu.137AN, Aradu.F801K, Aradu.86ZA7,
Aradu.C0NTR, Aradu.Q4ZMZ, Aradu.GTY35, Aradu.3Q89L, Aradu.931XS, Aradu.DC8AC, Aradu.RVP3T, Aradu.6P1K0, Aradu.ST21A, Aradu.A5KPD, Aradu.K1NNB, Aradu.AD6QD, Aradu.V1JJM, Aradu.CLG5D, Aradu.VG83V, Aradu.E2DKW, Aradu.L7NET, Aradu.L1HGF, Aradu.BN64U, Aradu.C3HKT, Aradu.CB7P9, Aradu.05TLW, Aradu.9TG4T, Aradu.XT27J, Aradu.VG38U,
Aradu.AZ422, Aradu.PV9V4, Aradu.XRX70, Aradu.KRZ23, Aradu.C2ZS5, Aradu.JU796, Aradu.T35QD, Aradu.8P3KF, Aradu.KB1DP, Aradu.G99GB, Aradu.MZ8KS, Aradu.2C28W, Aradu.2XA56, Aradu.17F9C, Aradu.1RE3L, Aradu.G0LY0, Aradu.XAQ5U, Aradu.MCS71, Aradu.1J44L, Aradu.GI30Y, Aradu.UDE9J, Aradu.NXB91, Aradu.456GX, Aradu.W6RKN, Aradu.QL7M2

Regulon: Aradu.MS406 targets
